Organism: Punica granatum
Source: MapMan bin assignment (PLAZA 5.0)

Genes assigned to this bin (8):
PGR044G1332, PGR083G0061, PGR083G0357, PGR083G1237, PGR083G2524, PGR102G1850, PGR102G3254, PGR119G0887

MapMan bin: Vesicle trafficking > post-Golgi trafficking > clathrin coated vesicle (CCV) machinery > CCV accessory factor activities > clathrin uncoating protein (AUL)
Identifier: 22.3.1.8.4
Parent bin: Vesicle trafficking > post-Golgi trafficking > clathrin coated vesicle (CCV) machinery > CCV accessory factor activities
